Organism: Rattus norvegicus (translated from human by orthology)

Regulation collected from pathway and interaction resources:
1. Signalling regulators without a cited paper, each acts on [this gene product]: Src [PhosphoSite, iPTMnet]
2. Binding partners, no direction known: A6J406 [HINT, SIGNOR; PMID 23209657, 26184334, 35271311]; Atxn1 [HPRD, SPIKE; PMID 16713569]; Epor [HPRD, SPIKE; PMID 11784712, 16713569]; G3bp1 [HINT, IntAct; PMID 19615732, 23209657]

Target: Atxn2l
Identifier: A0A0G2JYE0